Gut microbiome atlas model msp_0356: Phenylalanine, tyrosine and tryptophan biosynthesis
Organism: unclassified Clostridiales 5 (metagenomic species pangenome msp_0356)
17 reactions.
The model file names no subsystems; reactions are grouped by the subsystem or pathway that their identifiers have in BiGG, VMH, KEGG or MetaCyc, so a group may be only a fragment of its pathway.

reaction | equation | compartment | EC | gene rule | PMID
L-Serine hydro-lyase (adding indoleglycerol-phosphate) | L-Serine + indol => H2O + L-Tryptophan | cytosol | 4.2.1.20 | - | -
L-Arogenate hydro-lyase (decarboxylating) | H+ + Pretyrosine => H2O + CO2 + L-Phenylalanine | cytosol | 4.2.1.51, 4.2.1.91 | - | -
Phosphoenolpyruvate:D-erythrose-4-phosphate | H2O + Phosphoenolpyruvate + D-Erythrose4-phosphate => Phosphate + H+ + DAHP | cytosol | 2.5.1.54, 4.1.2.15 | - | -
2-Dehydro-3-deoxy-D-arabino-heptonate 7-phosphate phosphate-lyase | DAHP => Phosphate + H+ + 5-Dehydroquinate | cytosol | 4.2.3.4, 4.6.1.3 | - | -
3-Dehydroquinate hydro-lyase | 5-Dehydroquinate => H2O + 3-Dehydroshikimate | cytosol | 4.2.1.10 | - | -
Shikimate:NADP+ 5-oxidoreductase | NADP + Shikimate <=> NADPH + H+ + 3-Dehydroshikimate | cytosol | 1.1.1.25, 1.1.1.282 | - | -
(1S,2R)-1-C-(indol-3-yl)glycerol 3-phosphate | Glyceraldehyde3-phosphate + indol => Indoleglycerol phosphate | cytosol | 4.1.2.8, 4.2.1.20 | - | -
ATP:shikimate 3-phosphotransferase | ATP + Shikimate => ADP + 3-phosphoshikimate | cytosol | 2.7.1.71 | - | -
Phosphoenolpyruvate:3-phosphoshikimate | Phosphoenolpyruvate + 3-phosphoshikimate <=> Phosphate + H+ + 5-O--1-Carboxyvinyl-3-phosphoshikimate | cytosol | 2.5.1.19 | - | -
5-O-(1-Carboxyvinyl)-3-phosphoshikimate phosphate-lyase | 5-O--1-Carboxyvinyl-3-phosphoshikimate => Phosphate + H+ + Chorismate | cytosol | 4.2.3.5 | - | -
Chorismate pyruvate-lyase (amino-accepting) | NH3 + Chorismate => H2O + Pyruvate + H+ + Anthranilate | cytosol | 4.1.3.27 | - | -
Chorismate pyruvate-lyase (amino-accepting) | L-Glutamine + Chorismate => Pyruvate + L-Glutamate + H+ + Anthranilate | cytosol | 4.1.3.27 | - | -
Chorismate pyruvatemutase | Chorismate => Prephenate | cytosol | 5.4.99.5 | - | -
Prephenate hydro-lyase (decarboxylating) | H+ + Prephenate => H2O + CO2 + Phenylpyruvate | cytosol | 4.2.1.51, 4.2.1.91 | - | -
Prephenate:NAD+ oxidoreductase(decarboxylating) | NAD + Prephenate => NADH + CO2 + p-hydroxyphenylpyruvate | cytosol | 1.3.1.12, 1.3.1.43, 1.3.1.52 | - | -
N-(5-Phospho-beta-D-ribosyl)anthranilate ketol-isomerase | N-5-phosphoribosyl-anthranilate <=> 1-(2-carboxyphenylamino)-1-deoxyribulose 5-phosphate | cytosol | 5.3.1.24 | - | -
1-(2-Carboxyphenylamino)-1-deoxy-D-ribulose-5-phosphate | H+ + 1-(2-carboxyphenylamino)-1-deoxyribulose 5-phosphate => H2O + CO2 + Indoleglycerol phosphate | cytosol | 4.1.1.48 | - | -